Organism: Carica papaya
Source: MapMan bin assignment (PLAZA 5.0)

Genes assigned to this bin (1):
- Cpa.g.sc1017.1

MapMan bin: Protein biosynthesis > organelle machinery > plastidial ribosome > small ribosomal subunit proteome > component psRPS21 or mtRPS21
Identifier: 17.7.2.2.21
Parent bin: Protein biosynthesis > organelle machinery > plastidial ribosome > small ribosomal subunit proteome
